Organism: Alkalilimnicola ehrlichii MLHE-1, genome GCF_000014785.1 (Gammaproteobacteria); 2 of 2 orthologous groups of one pathway present.

- AdhE, Succinate-semialdehyde dehydrogenase (COG1012; EC 1.2.1.16): MLG_RS04515 (WP_011628624.1, 483 aa), MLG_RS11930 (WP_011630094.1, 683 aa), MLG_RS13790 (WP_011630459.1, 506 aa)
  (1) succinate semialdehyde + NADP(+) + H2O = succinate + NADPH + 2 H(+). (2) succinate semialdehyde + NAD(+) + H2O = succinate + NADH + 2 H(+)
- PutA, Proline dehydrogenase (COG0506; EC 1.5.5.2): MLG_RS13665 (WP_011630435.1, 1050 aa)
  L-proline + a quinone = (S)-1-pyrroline-5-carboxylate + a quinol + H(+)

Pathway or system: Proline degradation.
